Arachidonic acid metabolism - Pteropus alecto (black flying fox)
KEGG pathway pale00590
Organism: Pteropus alecto (black flying fox) (Eukaryotes > Animals > Mammals > Chiroptera)
Projected from a reference pathway through KEGG orthologs, so not all of it need apply to this organism.
Class: Metabolism > Lipid metabolism

[Reactions]
- Phosphatidylcholine <=> Arachidonate. Phosphatidylcholine + H2O <=> 1-Acyl-sn-glycero-3-phosphocholine + Arachidonate (R01317, EC 3.1.1.4). Catalysed by secretory phospholipase A2: PLA2G12B (102886010), PLA2G2C (102889867), PLA2G2F (102890122), PLA2G2A (102890377), PLA2G12A (102890434), 102891928, PLA2G1B (102892167), PLA2G2D (102893705), PLA2G5 (102893949), PLA2G2E (102894201), PLA2G3 (102895286); phospholipase B1, membrane-associated: PLB1 (102883901); cytosolic phospholipase A2: PLA2G4F (102883421), PLA2G4E (102883684), PLA2G4A (102886310), PLA2G4D (102887778), 102888274; calcium-independent phospholipase A2: PLA2G6 (102880597); HRAS-like suppressor 3: 102884995.
- Arachidonate => Prostaglandin G2. Arachidonate + 2 Oxygen <=> Prostaglandin G2 (R01590, EC 1.14.99.1). Catalysed by prostaglandin-endoperoxide synthase 1: PTGS1 (102889003); prostaglandin-endoperoxide synthase 2: PTGS2 (102886561).
- Prostaglandin G2 => Prostaglandin H2. Prostaglandin H2 + Acceptor + H2O <=> Prostaglandin G2 + Reduced acceptor (R00073, EC 1.14.99.1). Catalysed by prostaglandin-endoperoxide synthase 1: PTGS1; prostaglandin-endoperoxide synthase 2: PTGS2.
- Prostaglandin F2alpha => 15-Keto-prostaglandin F2alpha. Prostaglandin F2alpha + NAD+ <=> 15-Keto-prostaglandin F2alpha + NADH + H+ (R02683, EC 1.1.1.141). Catalysed by 15-hydroxyprostaglandin dehydrogenase (NAD): HPGD (102884381).
- Prostaglandin H2 <=> Prostaglandin E2 (R02265, EC 5.3.99.3). Catalysed by microsomal prostaglandin-E synthase 2: PTGES2 (102883675); microsomal prostaglandin-E synthase 1: PTGES (102893846), 102894112; cytosolic prostaglandin-E synthase: PTGES3 (102882880).
- Prostaglandin E2 => (5Z,13E)-11alpha-Hydroxy-9,15-dioxoprost-5,13-dienoate. Prostaglandin E2 + NAD+ <=> (5Z,13E)-11alpha-Hydroxy-9,15-dioxoprost-5,13-dienoate + NADH + H+ (R02580, EC 1.1.1.141). Catalysed by 15-hydroxyprostaglandin dehydrogenase (NAD): HPGD.
- (5Z,13E)-11alpha-Hydroxy-9,15-dioxoprost-5,13-dienoate => (5Z)-11alpha-Hydroxy-9,15-dioxoprostanoate. (5Z)-11alpha-Hydroxy-9,15-dioxoprostanoate + NAD+ <=> (5Z,13E)-11alpha-Hydroxy-9,15-dioxoprost-5,13-dienoate + NADH + H+ (R04556, EC 1.3.1.48). Catalysed by prostaglandin reductase 3: PTGR3 (102880591); prostaglandin reductase 1: PTGR1 (102892647); prostaglandin reductase 2: PTGR2 (102891582).
- (5Z,13E)-11alpha-Hydroxy-9,15-dioxoprost-5,13-dienoate => (5Z)-11alpha-Hydroxy-9,15-dioxoprostanoate. (5Z)-11alpha-Hydroxy-9,15-dioxoprostanoate + NADP+ <=> (5Z,13E)-11alpha-Hydroxy-9,15-dioxoprost-5,13-dienoate + NADPH + H+ (R04557, EC 1.3.1.48). Catalysed by prostaglandin reductase 3: PTGR3; prostaglandin reductase 1: PTGR1; prostaglandin reductase 2: PTGR2.
- Prostaglandin E2 => Prostaglandin F2alpha. Prostaglandin F2alpha + NADP+ <=> Prostaglandin E2 + NADPH + H+ (R02581, EC 1.1.1.184, 1.1.1.189). Catalysed by carbonyl reductase 1: 102891228; carbonyl reductase 3: 102890983.
- Prostaglandin H2 <=> Prostaglandin D2 (R02266, EC 5.3.99.2). Catalysed by prostaglandin-H2 D-isomerase: PTGDS (102889838); prostaglandin-H2 D-isomerase / glutathione transferase: HPGDS (102895654).
- Prostaglandin D2 => 11-epi-Prostaglandin F2alpha. 11-epi-Prostaglandin F2alpha + NADP+ <=> Prostaglandin D2 + H+ + NADPH (R02799, EC 1.1.1.188). Catalysed by aldo-keto reductase family 1 member C3: 102889546.
- Prostaglandin H2 <=> Prostaglandin I2 (R02267, EC 5.3.99.4). Catalysed by prostacyclin synthase: PTGIS (102885283).
- Prostaglandin H2 <=> Thromboxane A2 (R02268, EC 5.3.99.5). Catalysed by thromboxane-A synthase: TBXAS1 (102880503).
- Prostaglandin H2 => Prostaglandin F2alpha. Thioredoxin + Prostaglandin H2 <=> Thioredoxin disulfide + Prostaglandin F2alpha (R09506, EC 1.11.1.20). Catalysed by prostamide/prostaglandin F2alpha synthase: PRXL2B (102887804).
- Arachidonate => 15(S)-HPETE. Arachidonate + Oxygen <=> 15(S)-HPETE (R01593, EC 1.13.11.33). Catalysed by arachidonate 15-lipoxygenase: ALOX15 (102896986); arachidonate 15-lipoxygenase (second type) / 8-lipoxygenase (S-type): 102891969.
- 15(S)-HPETE => (15S)-15-Hydroxy-5,8,11-cis-13-trans-eicosatetraenoate. 2 Glutathione + 15(S)-HPETE <=> Glutathione disulfide + (15S)-15-Hydroxy-5,8,11-cis-13-trans-eicosatetraenoate + H2O (R07035, EC 1.11.1.12). Catalysed by phospholipid-hydroperoxide glutathione peroxidase: GPX4 (102878189).
- 15(S)-HPETE <=> 15H-11,12-EETA (R07042, EC 1.14.14.1). Catalysed by cytochrome P450 family 2 subfamily C: 102891905; cytochrome P450 family 2 subfamily J: 102885276.
- 15H-11,12-EETA => 11,12,15-THETA. 15H-11,12-EETA + H2O <=> 11,12,15-THETA (R07044, EC 1.14.14.1). Catalysed by cytochrome P450 family 2 subfamily J: 102885276.
- 15(S)-HPETE <=> 11H-14,15-EETA (R07043, EC 1.14.14.1). Catalysed by cytochrome P450 family 2 subfamily C: 102891905; cytochrome P450 family 2 subfamily J: 102885276.
- 11H-14,15-EETA => 11,14,15-THETA. 11H-14,15-EETA + H2O <=> 11,14,15-THETA (R07045, EC 1.14.14.1). Catalysed by cytochrome P450 family 2 subfamily J: 102885276.
- Arachidonate => 5(S)-HPETE. Arachidonate + Oxygen <=> 5(S)-HPETE (R01595, EC 1.13.11.34). Catalysed by arachidonate 5-lipoxygenase: ALOX5 (102898772).
- 5(S)-HPETE => Leukotriene A4. 5(S)-HPETE <=> Leukotriene A4 + H2O (R03058, EC 1.13.11.34). Catalysed by arachidonate 5-lipoxygenase: ALOX5.
- Leukotriene A4 => Leukotriene B4. Leukotriene A4 + H2O <=> Leukotriene B4 (R03057, EC 3.3.2.6). Catalysed by leukotriene-A4 hydrolase: LTA4H (102881389).
- Leukotriene B4 => 12-Keto-leukotriene B4. Leukotriene B4 + NAD+ <=> 12-Keto-leukotriene B4 + H+ + NADH (R03863, EC 1.3.1.48). Catalysed by prostaglandin reductase 3: PTGR3; prostaglandin reductase 1: PTGR1; prostaglandin reductase 2: PTGR2.
- Leukotriene B4 => 12-Keto-leukotriene B4. Leukotriene B4 + NADP+ <=> 12-Keto-leukotriene B4 + H+ + NADPH (R03864, EC 1.3.1.48). Catalysed by prostaglandin reductase 3: PTGR3; prostaglandin reductase 1: PTGR1; prostaglandin reductase 2: PTGR2.
- Leukotriene A4 => Leukotriene C4. Leukotriene A4 + Glutathione <=> Leukotriene C4 (R03059, EC 4.4.1.20). Catalysed by leukotriene-C4 synthase: LTC4S (102882511).
- Leukotriene C4 => Leukotriene D4. Leukotriene C4 + H2O <=> Leukotriene D4 + L-Glutamate (R09875, EC 3.4.19.14). Catalysed by gamma-glutamyltranspeptidase / glutathione hydrolase / leukotriene-C4 hydrolase: GGT5 (102884483), GGT1 (102885072).
- 5(S)-HPETE => 5(S)-HETE. 2 Glutathione + 5(S)-HPETE <=> Glutathione disulfide + 5(S)-HETE + H2O (R07034, EC 1.11.1.12). Catalysed by phospholipid-hydroperoxide glutathione peroxidase: GPX4.
- Arachidonate => 12(S)-HPETE. Arachidonate + Oxygen <=> 12(S)-HPETE (R01596, EC 1.13.11.31). Catalysed by arachidonate 12-lipoxygenase: ALOX12 (102897481).
- 12(S)-HPETE <=> Hepoxilin A3 (R07039, EC 5.4.4.7). Catalysed by hydroperoxy icosatetraenoate dehydratase/isomerase: ALOXE3 (102893198).
- 12(S)-HPETE <=> Hepoxilin B3 (R07040, EC 5.4.4.7). Catalysed by hydroperoxy icosatetraenoate dehydratase/isomerase: ALOXE3.
- 12(S)-HPETE => 12(S)-HETE. 2 Glutathione + 12(S)-HPETE <=> Glutathione disulfide + 12(S)-HETE + H2O (R13043, EC 1.11.1.12). Catalysed by phospholipid-hydroperoxide glutathione peroxidase: GPX4.
- 12(S)-HPETE => 12-OxoETE. 12(S)-HPETE <=> 12-OxoETE + H2O (R13045, EC 4.2.1.152). Catalysed by hydroperoxy icosatetraenoate dehydratase/isomerase: ALOXE3.
- Arachidonate => 12(R)-HPETE. Arachidonate + Oxygen <=> 12(R)-HPETE (R07038, EC 1.13.11.-). Catalysed by arachidonate 12-lipoxygenase (R-type): ALOX12B (102892957).
- 12(R)-HPETE => 12-OxoETE. 12(R)-HPETE <=> 12-OxoETE + H2O (R13044, EC 4.2.1.152). Catalysed by hydroperoxy icosatetraenoate dehydratase/isomerase: ALOXE3.
- Arachidonate => 20-HETE. Arachidonate + [Reduced NADPH---hemoprotein reductase] + Oxygen <=> 20-HETE + [Oxidized NADPH---hemoprotein reductase] + H2O (R07041, EC 1.14.14.80). Catalysed by long-chain fatty acid omega-monooxygenase: 102882745.
- Arachidonate => 19(S)-HETE. Arachidonate + [Reduced NADPH---hemoprotein reductase] + Oxygen <=> 19(S)-HETE + [Oxidized NADPH---hemoprotein reductase] + H2O (R07046, EC 1.14.14.1, 1.14.14.80). Catalysed by cytochrome P450 family 2 subfamily J: 102885276; long-chain fatty acid omega-monooxygenase: 102882745.
- Arachidonate => 14,15-EET. Arachidonate + Oxygen + NADPH + H+ <=> 14,15-EET + NADP+ + H2O (R07048, EC 1.14.14.1). Catalysed by cytochrome P450 family 2 subfamily C: 102891905; cytochrome P450 family 2 subfamily J: 102885276.
- 14,15-EET => 14,15-DHET. 14,15-EET + H2O <=> 14,15-DHET (R07108, EC 3.3.2.10). Catalysed by soluble epoxide hydrolase / lipid-phosphate phosphatase: EPHX2 (102886924).
- Arachidonate => 11,12-EET. Arachidonate + Oxygen + NADPH + H+ <=> 11,12-EET + NADP+ + H2O (R07050, EC 1.14.14.1). Catalysed by cytochrome P450 family 2 subfamily C: 102891905; cytochrome P450 family 2 subfamily J: 102885276.
- 11,12-EET => 11,12-DHET. 11,12-EET + H2O <=> 11,12-DHET (R07109, EC 3.3.2.10). Catalysed by soluble epoxide hydrolase / lipid-phosphate phosphatase: EPHX2.
- Arachidonate => 8,9-EET. Arachidonate + Oxygen + NADPH + H+ <=> 8,9-EET + NADP+ + H2O (R07051, EC 1.14.14.1). Catalysed by cytochrome P450 family 2 subfamily C: 102891905; cytochrome P450 family 2 subfamily J: 102885276.
- 8,9-EET => 8,9-DHET. 8,9-EET + H2O <=> 8,9-DHET (R07110, EC 3.3.2.10). Catalysed by soluble epoxide hydrolase / lipid-phosphate phosphatase: EPHX2.
- Arachidonate => 5,6-EET. Arachidonate + Oxygen + NADPH + H+ <=> 5,6-EET + NADP+ + H2O (R07052, EC 1.14.14.1). Catalysed by cytochrome P450 family 2 subfamily C: 102891905; cytochrome P450 family 2 subfamily J: 102885276.
- 5,6-EET => 5,6-DHET. 5,6-EET + H2O <=> 5,6-DHET (R07111, EC 3.3.2.10). Catalysed by soluble epoxide hydrolase / lipid-phosphate phosphatase: EPHX2.
- Arachidonate => 8(S)-HPETE. Arachidonate + Oxygen <=> 8(S)-HPETE (R07053, EC 1.13.11.-). Catalysed by arachidonate 15-lipoxygenase (second type) / 8-lipoxygenase (S-type): 102891969.
- Arachidonate => 16(R)-HETE. Arachidonate + Oxygen + NADPH + H+ <=> 16(R)-HETE + NADP+ + H2O (R07054, EC 1.14.14.1). Catalysed by cytochrome P450 family 2 subfamily C: 102891905.
